MapMan bin: Protein homeostasis > proteolysis > aspartic-type peptidase activities > A1-class protease (Pepsin)
Species: Glycine max
Database: MapMan bin assignment (MapMan store resource 533)
Identifier: 19.4.3.1
Parent bin: Protein homeostasis > proteolysis > aspartic-type peptidase activities

Genes assigned to this bin (159):
BG7S-1, BG7S-2, GIP1, glyma.01g115800, glyma.02g100800, glyma.02g264300, glyma.02g264400, glyma.03g052000, glyma.03g060400, glyma.04g248800, glyma.05g058900, glyma.08g166700, glyma.08g321500, glyma.10g025600, glyma.10g078600, glyma.11g012900, glyma.11g013000, glyma.12g192400, glyma.12g211400, glyma.13g086200, glyma.13g200600, glyma.13g310000, glyma.14g030000, glyma.14g168500, glyma.14g180700,
glyma.15g164600, glyma.17g070100, glyma.18g037100, glyma.20g035000, glyma.20g218900, LOC100500551, LOC100500675, LOC100527007, LOC100775446, LOC100775638, LOC100776327, LOC100778792, LOC100779317, LOC100779619, LOC100779846, LOC100780206, LOC100781446, LOC100781790, LOC100782139, LOC100782209, LOC100782457, LOC100783051, LOC100783194, LOC100783577, LOC100783825,
LOC100783835, LOC100783873, LOC100783933, LOC100784113, LOC100784561, LOC100784849, LOC100785602, LOC100787358, LOC100787493, LOC100787745, LOC100788179, LOC100788182, LOC100788559, LOC100788618, LOC100788630, LOC100789004, LOC100789240, LOC100789696, LOC100789759, LOC100790081, LOC100790299, LOC100790610, LOC100790706, LOC100791135, LOC100791245,
LOC100791299, LOC100791511, LOC100792305, LOC100792722, LOC100793160, LOC100794269, LOC100795803, LOC100796053, LOC100796332, LOC100796435, LOC100796818, LOC100797018, LOC100797328, LOC100797345, LOC100797737, LOC100798064, LOC100798300, LOC100798398, LOC100798596, LOC100799405, LOC100800174, LOC100800576, LOC100800705, LOC100800879, LOC100801186,
LOC100801598, LOC100803089, LOC100803640, LOC100804123, LOC100804140, LOC100804147, LOC100804268, LOC100804768, LOC100805619, LOC100805699, LOC100805846, LOC100805927, LOC100806197, LOC100806271, LOC100806624, LOC100806719, LOC100806957, LOC100807221, LOC100807749, LOC100807884, LOC100808163, LOC100808171, LOC100808552, LOC100809052, LOC100809706,
LOC100809815, LOC100809988, LOC100810006, LOC100810687, LOC100811009, LOC100811294, LOC100811632, LOC100812061, LOC100812524, LOC100813686, LOC100814140, LOC100814607, LOC100814747, LOC100816307, LOC100816924, LOC100817311, LOC100818203, LOC100818365, LOC100818540, LOC100818868, LOC100819172, LOC100819698, LOC100819708, LOC100820394, LOC102662911,
LOC102663191, LOC102663677, LOC102668643, LOC106799740, LOC547874, LOC547943, LOC547993, SOYAP1, SOYAP2
